EMBL GEMs Legionella londiniensis ATCC 49505: Glutamate metabolism
Organism: Legionella londiniensis ATCC 49505
6 reactions and 7 genes.
The model file names no subsystems; reactions are grouped by the subsystem or pathway that their identifiers have in BiGG, VMH, KEGG or MetaCyc, so a group may be only a fragment of its pathway.

1. Glutaminase, EC 6.3.5.5
   L-Glutamine + H2O -> L-Glutamate + Ammonium  (periplasm)
   Genes: WP_058529975.1

2. Glutamine synthetase, EC 6.3.1.2
   ATP + L-Glutamate + Ammonium -> ADP + L-Glutamine + H+ + Phosphate  (cytosol)
   Genes: WP_058529354.1

3. Glutaminase, EC 6.3.5.5
   L-Glutamine + H2O -> L-Glutamate + Ammonium  (cytosol)
   Genes: WP_058529491.1 or WP_058529604.1

4. Glutamate Decarboxylase, EC 4.1.1.15
   L-Glutamate + H+ -> 4-Aminobutanoate + CO2  (cytosol)
   Genes: WP_058528355.1

5. Glutamate dehydrogenase  NAD, EC 1.4.1.4
   L-Glutamate + H2O + NAD+ -> 2-Oxoglutarate + H+ + NADH + Ammonium  (cytosol)
   Genes: WP_058529249.1

6. Glutamate dehydrogenase (NADP), EC 1.4.1.4
   L-Glutamate + H2O + NADP+ <-> 2-Oxoglutarate + H+ + NADPH + Ammonium  (cytosol)
   Genes: WP_058528983.1